EMBL GEMs Thermomonospora chromogena DSM 43794: Amino acids and related molecules
Organism: Thermomonospora chromogena DSM 43794
9 reactions and 6 genes.
The model file names no subsystems; reactions are grouped by the subsystem or pathway that their identifiers have in BiGG, VMH, KEGG or MetaCyc, so a group may be only a fragment of its pathway.

1. D alanyl aminopeptidase, EC 3.4.13.22
   D-Alanyl-D-alanine + H2O -> 2 D-Alanine  (extracellular space)
   Genes: WP_093257435.1

2. Dihydroxy acid dehydratase  2 3 dihydroxy 3 methylpentanoate
   (R)-2,3-Dihydroxy-3-methylpentanoate -> H2O + R 2 Oxo 3 methylpentanoate  (cytosol)

3. Isoleucine dehydrogenase, EC 1.4.1.20, 1.4.1.9
   H2O + L-Isoleucine + NAD+ <-> H+ + NADH + Ammonium + R 2 Oxo 3 methylpentanoate  (cytosol)
   Genes: WP_093258070.1

4. Gamma glutamyltransferase, EC 3.4.19, 3.4.19.13
   Reduced glutathione + H2O <-> Cys-Gly + L-Glutamate  (extracellular space)
   Genes: WP_093259261.1

5. Imidazolonepropionase, EC 3.5.2, 3.5.2.7
   H2O + 4-Imidazolone-5-propanoate -> N-Formimidoyl-L-glutamate  (cytosol)
   Genes: WP_093259461.1

6. Formimidoylglutamase, EC 3.5.3.8
   H2O + N-Formimidoyl-L-glutamate -> L-Glutamate + Formamide  (cytosol)

7. Ornithine carbamoyltransferase, EC 2.1.3.3
   Carbamoyl phosphate + L Ornithine <-> L-Citrulline + H+ + Phosphate  (cytosol)

8. Ornithine transaminase, EC 2.6.1.13
   2-Oxoglutarate + L Ornithine -> L-Glutamate + L-Glutamate 5-semialdehyde  (cytosol)
   Genes: WP_093259689.1

9. Tryptophanase  L cysteine, EC 4.4.1.1, 4.4.1.28, 4.4.1.8
   L-Cysteine + H2O -> H+ + Hydrogen sulfide + Ammonium + Pyruvate  (cytosol)
   Genes: WP_093261529.1